MapMan bin: Protein modification > phosphorylation > protein tyrosine phosphatase (PTP) superfamily > atypical PTP phosphatase (PFA-DSP)
Species: Pisum sativum
Database: MapMan bin assignment (PLAZA 5.0)
Identifier: 18.4.24.4
Parent bin: Protein modification > phosphorylation > protein tyrosine phosphatase (PTP) superfamily

Genes assigned to this bin (10):
Psat5g072640, Psat7g216800, Psat2g111880, Psat3g138320, Psat5g114120, Psat0s715g0040, Psat7g180240, Psat4g003680, Psat7g250840, Psat2g025520
